# Glyoxylate and dicarboxylate metabolism - Streptomyces rochei
KEGG pathway srj00630
Organism: Streptomyces rochei (Prokaryotes > Bacteria > Actinomycetota > Streptomyces)
Derived from the reference map by orthology, which does not show that the pathway is active here.
Class: Metabolism > Carbohydrate metabolism

[Glyoxylate cycle (module M00012, complete in this genome)]
(1) Acetyl-CoA + Oxaloacetate <=> Citrate. Citrate + CoA <=> Acetyl-CoA + H2O + Oxaloacetate (R00351, EC 2.3.3.1, 2.3.3.5). Catalysed by citrate synthase: SRO_0441, SRO_0446, SRO_1016, SRO_1993, SRO_1994, SRO_4140, SRO_4737.
(2) Citrate <=> cis-Aconitate. Citrate <=> cis-Aconitate + H2O (R01325, EC 4.2.1.3). Catalysed by aconitate hydratase: SRO_1797.
(3) cis-Aconitate <=> Isocitrate. Isocitrate <=> cis-Aconitate + H2O (R01900, EC 4.2.1.3). Catalysed by aconitate hydratase: SRO_1797.
(4) Isocitrate => Glyoxylate. Isocitrate <=> Succinate + Glyoxylate (R00479, EC 4.1.3.1). Catalysed by isocitrate/methylisocitrate lyase: SRO_1011.
(5) Acetyl-CoA + Glyoxylate <=> (S)-Malate. (S)-Malate + CoA <=> Acetyl-CoA + H2O + Glyoxylate (R00472, EC 2.3.3.9). Catalysed by malate synthase: SRO_1012, SRO_1547.
(6) (S)-Malate <=> Oxaloacetate. (S)-Malate + NAD+ <=> Oxaloacetate + NADH + H+ (R00342, EC 1.1.1.37). Catalysed by malate dehydrogenase: SRO_2928.

[Propanoyl-CoA metabolism, propanoyl-CoA => succinyl-CoA (module M00741, complete in this genome)]
(1) Propanoyl-CoA => (S)-Methylmalonyl-CoA. ATP + Propanoyl-CoA + HCO3- <=> ADP + Orthophosphate + (S)-Methylmalonyl-CoA (R01859, EC 6.4.1.3). Catalysed by acetyl-CoA/propionyl-CoA/long-chain acyl-CoA carboxylase, biotin carboxylase, biotin carboxyl carrier protein: SRO_2839; propionyl-CoA/long-chain acyl-CoA carboxylase carboxyl transferase subunit: SRO_2834; acyl-CoA carboxylase epsilon subunit: SRO_2835.
(2) (S)-Methylmalonyl-CoA => (R)-Methylmalonyl-CoA. (R)-Methylmalonyl-CoA <=> (S)-Methylmalonyl-CoA (R02765, EC 5.1.99.1). Catalysed by methylmalonyl-CoA/ethylmalonyl-CoA epimerase: SRO_2439.
(3) (R)-Methylmalonyl-CoA <=> Succinyl-CoA (R00833, EC 5.4.99.2). Catalysed by methylmalonyl-CoA mutase: SRO_1879, SRO_1880; methylmalonyl-CoA mutase, N-terminal domain: SRO_2886.

[Further reactions]
Acetyl-CoA => Acetoacetyl-CoA. 2 Acetyl-CoA <=> CoA + Acetoacetyl-CoA (R00238, EC 2.3.1.16, 2.3.1.9). Catalysed by acetyl-CoA C-acetyltransferase: SRO_1232, SRO_2438, SRO_4393, SRO_5109, SRO_5449, SRO_6658.
Crotonoyl-CoA => (2S)-Ethylmalonyl-CoA. (2S)-Ethylmalonyl-CoA + NADP+ <=> Crotonoyl-CoA + CO2 + NADPH + H+ (R09291, EC 1.3.1.85). Catalysed by crotonyl-CoA carboxylase/reductase: SRO_7228.
(2S)-Ethylmalonyl-CoA <=> (2R)-Ethylmalonyl-CoA (R09979, EC 5.1.99.1). Catalysed by methylmalonyl-CoA/ethylmalonyl-CoA epimerase: SRO_2439.
(2R)-Ethylmalonyl-CoA <=> (2S)-Methylsuccinyl-CoA (R09292, EC 5.4.99.63). Catalysed by ethylmalonyl-CoA mutase: SRO_1426.
2-Phosphoglycolate => Glycolate. 2-Phosphoglycolate + H2O <=> Glycolate + Orthophosphate (R01334, EC 3.1.3.18). Catalysed by phosphoglycolate phosphatase: SRO_4097.
Glycolate + Oxygen <=> Glyoxylate + Hydrogen peroxide (R00475, EC 1.1.3.15). Catalysed by glycolate dehydrogenase FAD-linked subunit: SRO_4557.
Hydrogen peroxide => Oxygen. 2 Hydrogen peroxide <=> Oxygen + 2 H2O (R00009, EC 1.11.1.6). Catalysed by catalase: SRO_0576, SRO_0976, SRO_1633, SRO_2601.
Glycine => L-Serine. 5,10-Methylenetetrahydrofolate + Glycine + H2O <=> Tetrahydrofolate + L-Serine (R00945, EC 2.1.2.1). Catalysed by glycine hydroxymethyltransferase: SRO_2367, SRO_2473, SRO_2913.
Glycine => Ammonia. Glycine + Tetrahydrofolate + NAD+ <=> 5,10-Methylenetetrahydrofolate + Ammonia + CO2 + NADH + H+ (R01221, EC 1.4.1.27). Catalysed by glycine cleavage system P protein (glycine dehydrogenase): SRO_6112; dihydrolipoyl dehydrogenase: SRO_1726, SRO_5281; glycine cleavage system T protein (aminomethyltransferase): SRO_2365; glycine cleavage system H protein: SRO_6127.
L-Glutamate => L-threo-3-Methylaspartate. L-threo-3-Methylaspartate <=> L-Glutamate (R00262, EC 5.4.99.1). Catalysed by methylaspartate mutase sigma subunit: SRO_1517, SRO_1560, SRO_6327; methylaspartate mutase epsilon subunit: SRO_1514, SRO_1559, SRO_6326.
Glyoxylate => 2-Hydroxy-3-oxopropanoate. 2 Glyoxylate <=> 2-Hydroxy-3-oxopropanoate + CO2 (R00013, EC 4.1.1.47). Catalysed by tartronate-semialdehyde synthase: SRO_1636.
Formate <=> CO2. Formate + NAD+ <=> H+ + CO2 + NADH (R00519, EC 1.17.1.9). Catalysed by formate dehydrogenase major subunit: SRO_6800, SRO_6801; formate dehydrogenase iron-sulfur subunit: SRO_6803; formate dehydrogenase subunit gamma: SRO_5785.
2-Oxoglutarate + Glyoxylate => 2-Hydroxy-3-oxoadipate. 2-Hydroxy-3-oxoadipate + CO2 <=> 2-Oxoglutarate + Glyoxylate (R00474, EC 2.2.1.5). Catalysed by multifunctional 2-oxoglutarate metabolism enzyme: SRO_2546.
Glycolate => Glyoxylate. Glycolate + Acceptor <=> Glyoxylate + Reduced acceptor (R00476, EC 1.1.99.14). Catalysed by glycolate dehydrogenase FAD-linked subunit: SRO_4557.
L-Glutamate => L-Glutamine. ATP + L-Glutamate + Ammonia <=> ADP + Orthophosphate + L-Glutamine (R00253, EC 6.3.1.2). Catalysed by glutamine synthetase: SRO_1140, SRO_5230, SRO_5252, SRO_5263, SRO_5857.
Hydroxypyruvate <=> 2-Hydroxy-3-oxopropanoate (R01394, EC 5.3.1.22). Catalysed by hydroxypyruvate isomerase: SRO_1631.
D-Glycerate <=> 2-Hydroxy-3-oxopropanoate. D-Glycerate + NAD+ <=> 2-Hydroxy-3-oxopropanoate + NADH + H+ (R01745, EC 1.1.1.60). Catalysed by 2-hydroxy-3-oxopropionate reductase: SRO_1632.
D-Glycerate <=> 2-Hydroxy-3-oxopropanoate. D-Glycerate + NADP+ <=> 2-Hydroxy-3-oxopropanoate + NADPH + H+ (R01747, EC 1.1.1.60). Catalysed by 2-hydroxy-3-oxopropionate reductase: SRO_1632.
D-Glycerate => 2-Phospho-D-glycerate. D-Glycerate + ATP <=> 2-Phospho-D-glycerate + ADP (R08572, EC 2.7.1.165). Catalysed by glycerate 2-kinase: SRO_1433.
Acetate => Acetyl-CoA. ATP + Acetate + CoA <=> AMP + Diphosphate + Acetyl-CoA (R00235, EC 6.2.1.1). Catalysed by acetyl-CoA synthetase: SRO_1104, SRO_1639, SRO_3406.
4-Hydroxy-2-oxoglutarate <=> Pyruvate + Glyoxylate (R00470, EC 4.1.3.42). Catalysed by 2-dehydro-3-deoxyphosphogluconate aldolase / (4S)-4-hydroxy-2-oxoglutarate aldolase: SRO_5153.
N-Formylderivatives => Formate. 10-Formyltetrahydrofolate + H2O <=> Formate + Tetrahydrofolate (R00944, EC 3.5.1.10). Catalysed by formyltetrahydrofolate deformylase: SRO_4156.
meso-Tartaric acid <=> 2-Hydroxy-3-oxosuccinate. meso-Tartaric acid + NAD+ <=> 2-Hydroxy-3-oxosuccinate + NADH + H+ (R02545, EC 1.1.1.93). Catalysed by tartrate dehydrogenase/decarboxylase / D-malate dehydrogenase: SRO_6779.
(R,R)-Tartaric acid <=> 2-Hydroxy-3-oxosuccinate. (R,R)-Tartaric acid + NAD+ <=> 2-Hydroxy-3-oxosuccinate + NADH + H+ (R06180, EC 1.1.1.93). Catalysed by tartrate dehydrogenase/decarboxylase / D-malate dehydrogenase: SRO_6779.

[Modules complete in this genome]
Glyoxylate cycle (M00012)
Propanoyl-CoA metabolism, propanoyl-CoA => succinyl-CoA (M00741)
Glycine cleavage system (M00621)
